Pathway: Aminoacyl-tRNA biosynthesis - Lacticaseibacillus chiayiensis
KEGG pathway lchi00970
Organism: Lacticaseibacillus chiayiensis (Prokaryotes > Bacteria > Bacilli > Lacticaseibacillus)
Derived from the reference map by orthology, which does not show that the pathway is active here.
Class: Genetic Information Processing > Translation

[Reactions]
- L-Asparaginyl-tRNA(Asn) => L-Aspartyl-tRNA(Asn). L-Asparaginyl-tRNA(Asn) + L-Glutamate + Orthophosphate + ADP <=> L-Aspartyl-tRNA(Asn) + L-Glutamine + ATP + H2O (R04212, EC 6.3.5.6). Catalysed by aspartyl-tRNA(Asn)/glutamyl-tRNA(Gln) amidotransferase subunit A: gatA (KG086_04425); aspartyl-tRNA(Asn)/glutamyl-tRNA(Gln) amidotransferase subunit B: gatB (KG086_04430); aspartyl-tRNA(Asn)/glutamyl-tRNA(Gln) amidotransferase subunit C: gatC (KG086_04420).
- L-Glutamate => L-Glutamyl-tRNA(Gln). ATP + L-Glutamate + tRNA(Gln) <=> AMP + Diphosphate + L-Glutamyl-tRNA(Gln) (R03651, EC 6.1.1.24). Catalysed by nondiscriminating glutamyl-tRNA synthetase: KG086_10265.
- Glutaminyl-tRNA => L-Glutamyl-tRNA(Gln). Glutaminyl-tRNA + L-Glutamate + Orthophosphate + ADP <=> L-Glutamyl-tRNA(Gln) + L-Glutamine + ATP + H2O (R03905, EC 6.3.5.7). Catalysed by aspartyl-tRNA(Asn)/glutamyl-tRNA(Gln) amidotransferase subunit A: gatA; aspartyl-tRNA(Asn)/glutamyl-tRNA(Gln) amidotransferase subunit B: gatB; aspartyl-tRNA(Asn)/glutamyl-tRNA(Gln) amidotransferase subunit C: gatC.
- L-Glutamate => L-Glutamyl-tRNA(Glu). tRNA(Glu) + L-Glutamate + ATP <=> L-Glutamyl-tRNA(Glu) + Diphosphate + AMP (R05578, EC 6.1.1.24). Catalysed by nondiscriminating glutamyl-tRNA synthetase: KG086_10265.

[Other genes on the map]
- KG086_02840: tRNA-Ala [K14218]
- KG086_02845: tRNA-Ala [K14218]
- KG086_08125: tRNA-Ala [K14218]
- KG086_11410: tRNA-Ala [K14218]
- KG086_01970: tRNA-Arg [K14219]
- KG086_03400: tRNA-Arg [K14219]
- KG086_04015: tRNA-Arg [K14219]
- KG086_04525: tRNA-Arg [K14219]
- KG086_07245: tRNA-Arg [K14219]
- KG086_11370: tRNA-Arg [K14219]
- KG086_03585: tRNA-Asn [K14220]
- KG086_08110: tRNA-Asn [K14220]
- KG086_09735: tRNA-Asn [K14220]
- KG086_03425: tRNA-Asp [K14221]
- KG086_03465: tRNA-Asp [K14221]
- KG086_03495: tRNA-Cys [K14222]
- KG086_03490: tRNA-Gln [K14223]
- KG086_04850: tRNA-Gln [K14223]
- KG086_03450: tRNA-Glu [K14224]
- KG086_04830: tRNA-Glu [K14224]
- KG086_08090: tRNA-Glu [K14224]
- KG086_03395: tRNA-Gly [K14225]
- KG086_03435: tRNA-Gly [K14225]
- KG086_07650: tRNA-Gly [K14225]
- KG086_11365: tRNA-Gly [K14225]
- KG086_11380: tRNA-Gly [K14225]
- KG086_03485: tRNA-His [K14226]
- KG086_03440: tRNA-Ile [K14227]
- KG086_08130: tRNA-Ile [K14227]
- KG086_11415: tRNA-Ile [K14227]
- KG086_03500: tRNA-Leu [K14228]
- KG086_03685: tRNA-Leu [K14228]
- KG086_07925: tRNA-Leu [K14228]
- KG086_11375: tRNA-Leu [K14228]
- KG086_11385: tRNA-Leu [K14228]
- KG086_03385: tRNA-Lys [K14229]
- KG086_11390: tRNA-Lys [K14229]
- KG086_13505: tRNA-Lys [K14229]
- KG086_03410: tRNA-Met [K14230]
- KG086_03415: tRNA-Ile [K14230]
- KG086_03420: tRNA-Met [K14230]
- KG086_03460: tRNA-Met [K14230]
- KG086_03430: tRNA-Phe [K14231]
- KG086_03470: tRNA-Phe [K14231]
- KG086_03405: tRNA-Pro [K14232]
- KG086_11360: tRNA-Pro [K14232]
- KG086_03445: tRNA-Ser [K14233]
- KG086_03455: tRNA-Ser [K14233]
- KG086_03590: tRNA-Ser [K14233]
- KG086_06765: tRNA-Ser [K14233]
- KG086_03390: tRNA-Thr [K14234]
- KG086_08085: tRNA-Thr [K14234]
- KG086_11885: tRNA-Thr [K14234]
- KG086_03480: tRNA-Trp [K14235]
- KG086_03475: tRNA-Tyr [K14236]
- KG086_08015: tRNA-Tyr [K14236]
- KG086_03380: tRNA-Val [K14237]
- KG086_11395: tRNA-Val [K14237]
